Tricarboxylic acid cycle in Caloenas nicobarica

Class: Carbohydrate metabolism. Proteins placed by automatic annotation (unreviewed entries).

Sub-pathway: isocitrate from oxaloacetate
Step 1 of 2: citrate synthase (unknown stereospecificity) (EC 2.3.3.16); citrate (Si)-synthase (EC 2.3.3.1). Genes: Cs (CALNIC_R11653, A0A7K6T902)
  oxaloacetate + acetyl-CoA + H2O = citrate + CoA + H(+) [RHEA:16845]
Step 2 of 2: aconitate hydratase (EC 4.2.1.3). Genes: Aco2 (CALNIC_R06422, A0A7K6T4V0)
  citrate = D-threo-isocitrate [RHEA:10336]

Sub-pathway: succinate from succinyl-CoA (ligase route)
Step 1 of 1: succinate--CoA ligase (ADP-forming) (EC 6.2.1.5). Genes: Sucla2 (CALNIC_R02605, A0A7K6SIM6)
  succinate + ATP + CoA = succinyl-CoA + ADP + phosphate [RHEA:17661]
Step 1 of 1: succinate--CoA ligase (GDP-forming) (EC 6.2.1.4). Genes: Suclg2 (CALNIC_R02479, A0A7K6TJA4)
  GTP + succinate + CoA = succinyl-CoA + GDP + phosphate [RHEA:22120]

Sub-pathway: fumarate from succinate (eukaryal route)
Step 1 of 1: succinate dehydrogenase (EC 1.3.5.1). Genes: Sdhb (CALNIC_R12601, A0A7K6T0X3)
  a quinone + succinate = fumarate + a quinol [RHEA:40523]
Step 1 of 1: succinate dehydrogenase (EC 1.3.5.1). Genes: Sdha (CALNIC_R07506, A0A7K6T4L0)
  a quinone + succinate = fumarate + a quinol [RHEA:40523]
  (R)-malate + a quinone = enol-oxaloacetate + a quinol [RHEA:79827]
  (S)-malate + a quinone = enol-oxaloacetate + a quinol [RHEA:79831]
  a ubiquinone + succinate = a ubiquinol + fumarate [RHEA:13713]

Sub-pathway: (S)-malate from fumarate
Step 1 of 1: fumarate hydratase (EC 4.2.1.2). Genes: Fh (CALNIC_R07612, A0A7K6T2I5)
  (S)-malate = fumarate + H2O [RHEA:12460]
